Organism: Sus scrofa

Inferred computationally, by protein orthology, from the curated human pathway; names of forms and residue numbers follow that pathway's proteins.

Steps, following the curated links (steps without a link are placed after those that make their inputs):

1. BCDX2 complex formation
Inputs: RAD51D + XRCC2 + RAD51B + RAD51C
Outputs: BCDX2 complex
Takes place in: nucleoplasm
Where:
  BCDX2 complex = complex of RAD51D, XRCC2, RAD51B, RAD51C
Evidence (PubMed): 11751635, 23149936
Followed by: step 2

2. BCDX2 complex stabilizes RAD51 filament
Inputs: BCDX2 complex + 3' overhanging ssDNA-DSBs:p-MRN:p-S1981,Ac-K3016-ATM:KAT5:BRCA1-C complex:EXO1,DNA2:BLM,WRN:p-S990,Ac-K1249-BRIP1:p-T309-RAD51:p-T3387-BRCA2:SEM1
Outputs: 3' overhanging ssDNA-DSBs:p-MRN:p-S1981,Ac-K3016-ATM:KAT5:BRCA1-C complex:EXO1,DNA2:BLM,WRN:p-S990,Ac-K1249-BRIP1:p-T309-RAD51:p-T3387-BRCA2:SEM1:BCDX2 complex
Takes place in: nucleoplasm
Where:
  3' overhanging ssDNA-DSBs:p-MRN:p-S1981,Ac-K3016-ATM:KAT5:BRCA1-C complex:EXO1,DNA2:BLM,WRN:p-S990,Ac-K1249-BRIP1:p-T309-RAD51:p-T3387-BRCA2:SEM1 = complex of 3' overhanging ssDNA-DSBs:p-MRN:p-S1981,Ac-K3016-ATM:KAT5, EXO1,DNA2:BLM,WRN, SEM1:p-T3387-BRCA2:p-T309-RAD51 complex, BRCA1-C complex, phospho-BRIP1
  3' overhanging ssDNA-DSBs:p-MRN:p-S1981,Ac-K3016-ATM:KAT5 = complex of KAT5, 3' overhanging ssDNA-DSBs:p-MRN, phospho-ATM
  3' overhanging ssDNA-DSBs:p-MRN = complex of p-MRN, 3' overhanging DNA at resected DSB ends
  p-MRN = complex of phospho-NBN, MRE11, RAD50
  phospho-NBN: with O-phospho-L-serine at 343
  phospho-ATM: with O-phospho-L-serine at 1981, N6-acetyl-L-lysine at 3016
  EXO1,DNA2:BLM,WRN = any of DNA2:BLM:TOP3A:RMI1:RMI2, EXO1:BLM,WRN, DNA2:WRN
  DNA2:BLM:TOP3A:RMI1:RMI2 = complex of BLM:TOP3A:RMI1:RMI2, DNA2
  BLM:TOP3A:RMI1:RMI2 = complex of TOP3A, RMI1, BLM, RMI2
  EXO1:BLM,WRN = complex of BLM,WRN, EXO1
  BLM,WRN = any of BLM, WRN
  DNA2:WRN = complex of WRN, DNA2
  SEM1:p-T3387-BRCA2:p-T309-RAD51 complex = complex of 6 phospho-RAD51, p-T3387-BRCA2:SEM1
  phospho-RAD51: with O-phospho-L-threonine at 309
  p-T3387-BRCA2:SEM1 = complex of p-T3387-BRCA2 homologue I3LFN0, Ghost homologue of SEM1
  p-T3387-BRCA2 homologue I3LFN0: with O-phospho-L-threonine at 3387
  BRCA1-C complex = complex of p-5S-BRCA1:p-2T-BARD1, p-S327,T847,T859-RBBP8 homotetramer
  p-5S-BRCA1:p-2T-BARD1 = any of p-5S-BRCA1:p-2T-BARD1, K6PolyUb,p-5S-BRCA1:K6PolyUb,p-2T-BARD1
  K6PolyUb,p-5S-BRCA1:K6PolyUb,p-2T-BARD1 = complex of phospho-BRCA1 {O-phospho-L-serine at 988, O-phospho-L-serine at 1387, O-phospho-L-serine at 1423, O-phospho-L-serine at 1457, O-phospho-L-serine at 1524, ubiquitinylated lysine}, phospho-BARD1 {ubiquitinylated lysine, O-phospho-L-threonine at 714, O-phospho-L-threonine at 734}
  p-S327,T847,T859-RBBP8 homotetramer = complex of 4 phospho-RBBP8 {O-phospho-L-serine at 327, O-phospho-L-threonine at 847, O-phospho-L-threonine at 859}
  phospho-BRIP1: with O-phospho-L-serine at 990, N6-acetyl-L-lysine at 1249
  3' overhanging ssDNA-DSBs:p-MRN:p-S1981,Ac-K3016-ATM:KAT5:BRCA1-C complex:EXO1,DNA2:BLM,WRN:p-S990,Ac-K1249-BRIP1:p-T309-RAD51:p-T3387-BRCA2:SEM1:BCDX2 complex = complex of BCDX2 complex, 3' overhanging ssDNA-DSBs:p-MRN:p-S1981,Ac-K3016-ATM:KAT5:BRCA1-C complex:EXO1,DNA2:BLM,WRN:p-S990,Ac-K1249-BRIP1:p-T309-RAD51:p-T3387-BRCA2:SEM1
Evidence (PubMed): 11751635, 23149936, 23810717
Leads on, in another pathway, to: D-loop formation mediated by PALB2, BRCA2 and RAD51

3. CHEK1 phosphorylates RAD51
Inputs: ATP + RAD51
Outputs: ADP + phospho-RAD51
Takes place in: nucleoplasm
Enzyme or catalyst: p-S317,S345-CHEK1, protein serine/threonine kinase activity (EC 2.7.11.-)
Where:
  p-S317,S345-CHEK1: with O-phospho-L-serine at 317, O-phospho-L-serine at 345
Evidence (PubMed): 15665856
Follows, from another pathway: Activation of CHEK1 at resected DNA DSBs

Members (23): ATM, BARD1, BLM, BRCA1, BRIP1, CHEK1, DNA2, EXO1, I3LFN0, KAT5, MRE11, NBN, RAD50, RAD51, RAD51B, RAD51C, RAD51D, RBBP8, RMI1, RMI2, TOP3A, WRN, XRCC2

These steps make up the pathway: Presynaptic phase of homologous DNA pairing and strand exchange
Reactome R-SSC-5693616

Parent pathway: Homologous DNA Pairing and Strand Exchange

Evidence (PubMed): 20729832, 11751635, 23149936, 23810717, 15665856, 18317453, 20729858, 20729859, 15703751